Pentose phosphate pathway in Fluviispira multicolorata

Class: Carbohydrate degradation. Proteins placed by automatic annotation (unreviewed entries).

Sub-pathway: D-glyceraldehyde 3-phosphate and beta-D-fructose 6-phosphate from D-ribose 5-phosphate and D-xylulose 5-phosphate (non-oxidative stage)
Step 2 of 3: transaldolase (EC 2.2.1.2). Genes: fsa (GCL57_08100, A0A833JFH0)
  D-sedoheptulose 7-phosphate + D-glyceraldehyde 3-phosphate = D-erythrose 4-phosphate + beta-D-fructose 6-phosphate [RHEA:17053]
